Glycine biosynthesis in Acinetobacter stercoris

Class: Amino-acid biosynthesis. Proteins placed by automatic annotation (unreviewed entries).

Sub-pathway: glycine from L-serine
Step 1 of 1: glycine hydroxymethyltransferase (EC 2.1.2.1). Genes: glyA2 (KPC_1965, A0A2U3MZD8)
  (6R)-5,10-methylene-5,6,7,8-tetrahydrofolate + glycine + H2O = (6S)-5,6,7,8-tetrahydrofolate + L-serine [RHEA:15481]
